Regulon: LOC103856038 targets (part 1 of 2)
Species: Brassica rapa
Database: PlantRegMap
Product: ethylene-responsive transcription factor LEP-like
Method: promoter motif matches that lie in conserved elements or pass the FunTFBS conservation filter

Targets with a functional binding site (FunTFBS) (715):
LOC103852628, LOC103841194, LOC103842040, LOC103835484, LOC103832177, LOC103831019, LOC103861510, LOC103872752, LOC103867391, LOC103837231, LOC103869882, LOC103828964, LOC103854318, LOC103866682, LOC103834031, LOC103844063, LOC103849863, LOC103840211, LOC103870253, LOC103834528, LOC103842730, LOC103839075, LOC103845631, LOC103832949, LOC103872970,
LOC103827829, LOC103872617, LOC103842499, LOC103850598, LOC103835171, LOC103835051, LOC103848598, LOC103873700, LOC103871799, LOC103837369, LOC103851636, LOC103831899, LOC103838335, LOC103869601, LOC103834876, LOC103873515, LOC103868152, LOC103863841, TRNAD-GUC, LOC103872275, LOC103834625, LOC103857739, LOC103828420, LOC103831682, LOC103853549,
LOC103837187, LOC103858836, LOC103853829, LOC103831867, LOC103845248, LOC103832353, LOC103861647, LOC103850015, LOC103846587, LOC103846584, LOC103849000, LOC103844351, LOC103855112, LOC103871018, LOC103834139, LOC103837370, LOC103850078, LOC103834090, LOC103860540, LOC103834312, LOC103830735, LOC103857221, LOC103850429, LOC103846844, LOC103848071,
LOC103868135, LOC103868731, LOC103863197, LOC103829841, LOC103855255, LOC103838786, LOC103844603, LOC103856361, LOC103868719, LOC103868925, LOC103841661, LOC103854512, LOC103837897, LOC103846843, LOC103871591, LOC103835172, LOC103842288, LOC103847508, LOC103868872, LOC103871898, LOC103830608, LOC103836086, LOC103844234, LOC103851606, LOC103863221,
LOC103841086, LOC103870184, LOC103845247, LOC103862963, LOC103853382, LOC103875300, LOC103874540, LOC103832011, LOC103862775, LOC103874226, LOC103842984, LOC103847119, LOC103834778, LOC103859886, LOC103845144, LOC103873863, LOC103831424, LOC103840013, LOC103871797, LOC103851782, LOC103830805, LOC103869042, LOC103868926, LOC103846430, LOC103827751,
LOC103830444, LOC103851385, LOC103843548, LOC103860955, LOC103861997, LOC103842559, LOC103831683, LOC103838310, LOC103847530, LOC103833399, LOC103839174, LOC103833739, LOC103829952, LOC103853229, LOC103836281, LOC103864337, LOC103859109, LOC103865677, LOC103865936, LOC103856511, LOC103855455, LOC103830759, LOC103837736, LOC103855656, LOC103835201,
LOC103864842, LOC103854862, LOC103855498, LOC103874045, LOC103872090, TRNAW-CCA, LOC103873747, LOC103850545, LOC103836464, LOC103828831, LOC103831793, LOC103859086, LOC103831039, LOC103835252, LOC103875289, LOC103835904, LOC103837904, TRNAV-AAC, LOC103831544, LOC103874134, LOC103854427, LOC103860660, LOC103842862, LOC103843264, LOC103863423,
LOC103862208, LOC103847073, LOC103856434, LOC103840525, LOC103839644, LOC103834865, LOC103842361, LOC103830284, LOC103856609, LOC103845554, LOC103874902, LOC103869884, LOC103859404, LOC103874225, LOC103861382, TRNAT-AGU, LOC103857399, LOC103869449, LOC103851711, LOC103854463, LOC103859787, LOC103858108, LOC103861699, LOC103832839, LOC103864672,
LOC103843008, LOC103866694, LOC103857472, LOC103847168, LOC103857105, LOC103847166, LOC103835372, LOC103851414, LOC103870894, LOC103866480, LOC103869489, LOC103856694, TRNAG-GCC, LOC103849359, LOC103866049, LOC103848777, LOC103873835, LOC103845414, LOC103855124, LOC103832556, LOC103859358, LOC103842191, LOC103837871, LOC103858369, LOC103867037,
LOC103828637, LOC103844370, LOC103858107, LOC103837239, LOC103843721, LOC103850929, LOC103837110, LOC103871897, LOC103842207, LOC103871111, LOC103870525, LOC103834441, LOC103846785, LOC103858680, LOC103857702, LOC103853218, LOC103839260, LOC103833828, LOC103866950, LOC103873196, LOC103844749, LOC103839325, LOC103862171, LOC103859825, LOC103865696,
LOC103870528, LOC103860084, LOC103838238, LOC103875386, LOC103851631, LOC103874907, LOC103860691, LOC103841986, LOC103870938, LOC103835204, LOC103865496, LOC103843869, LOC103872123, LOC103870739, LOC103867948, LOC103840805, LOC103872124, LOC103874487, LOC103828437, LOC103856717, LOC103871577, LOC103846022, LOC103846289, LOC103854317, LOC103830399,
LOC103827735, LOC103845524, LOC103845047, LOC103843706, LOC103847980, LOC103847962, LOC103866990, LOC103843700, LOC103874641, LOC103831648, LOC103846535, LOC103836977, LOC103872031, LOC103870348, LOC103855458, LOC103871053, LOC103843155, LOC103846914, LOC103849824, LOC103849773, LOC103833218, LOC103859616, LOC103829201, LOC103829668, LOC103852164,
LOC103843519, LOC103850681, LOC103867212, LOC103855198, LOC103847167, LOC103847595, LOC103845615, LOC103830755, LOC103830832, LOC103868491, LOC103836872, LOC103839052, LOC103866451, LOC103843172, LOC103858479, LOC103831693, LOC103842873, LOC103842832, LOC103843518, LOC103835280, LOC103874941, LOC103847524, LOC103838804, LOC103836636, LOC103855877,
LOC103870442, LOC103859125, LOC103875334, LOC103857079, LOC103849775, LOC103863997, LOC103859682, LOC103832310, LOC103837787, LOC103829671, LOC103840431, LOC103858294, LOC103843738, TRNAS-CGA, LOC103827676, LOC103830661, LOC103842277, LOC103844070, LOC103835965, LOC103874819, LOC103840683, LOC103845100, LOC103860771, LOC103853789, LOC103835112,
LOC103843588, LOC103858235, LOC103864292, LOC103872613, LOC103832066, LOC103859040, LOC103866793, LOC103865051, LOC103831860, LOC103865728, LOC103830124, LOC103836669, LOC103858052, LOC103863604, LOC103858979, LOC103857201, LOC103867243, LOC103845618, LOC103831890, LOC103850236, LOC103846904, LOC103849197, LOC103838559, LOC103857242, LOC103832954,
LOC103845049, LOC103848933, LOC103828741, LOC103854560, LOC103842541, LOC103833650, LOC103839511, LOC103855296, TRNAL-CAG, LOC103841727, LOC103835821, LOC103844062, LOC103863298, LOC103867055, LOC103832216, LOC103839489, LOC103874743, LOC103868617, LOC103837845, LOC103838914, LOC103874901, LOC103853864, LOC103847113, LOC103866607, LOC103832115,
LOC103827606, LOC103846234, LOC103845546, LOC103860170, LOC103861118, LOC103865019, LOC103871955, LOC103841740, LOC103871139, LOC103830398, LOC103856126, LOC103871921, LOC103854266, LOC103866383, LOC103833737, LOC103854624, LOC103851555, LOC103872580, LOC103870638, LOC103832092, LOC103829164, LOC103834966, LOC103841396, LOC103866501, LOC103831094,
LOC103860142, LOC103827748, LOC103853377, LOC103873110, LOC103868849, LOC103864381, LOC103868378, LOC103855636, LOC103860480, LOC103875301, LOC103845130, LOC103869265, LOC103838652, LOC103851554, TRNAN-GUU, LOC103859239, LOC103858198, LOC103864596, LOC103851431, LOC103860826, LOC103870895, LOC103856575, LOC103870443, LOC103860812, LOC103850482,
LOC103839366, LOC103854347, LOC103870658, LOC103865181, LOC103873714, LOC103835203, LOC103852552, LOC103843424, LOC103827604, LOC103871000, LOC103841707, LOC103836455, LOC103862056, LOC103866207, LOC103829086, LOC103833699, LOC103874539, LOC103855984, LOC103862156, LOC103840723, LOC103851724, LOC103863020, LOC103851721, LOC103868443, LOC103847205,
LOC103872195, LOC103859111, LOC103872705, LOC103843705, LOC103868789, LOC103859887, LOC103832527, LOC103841116, LOC103838116, LOC103852014, LOC103871222, LOC103838295, LOC103859095, LOC103870345, LOC103853946, LOC103844331, LOC103859262, LOC103866124, LOC103837997, LOC103842045, LOC103841897, LOC103863651, LOC103859167, LOC103865527, LOC103831316,
LOC103851228, LOC103841026, LOC103845185, LOC103870264, LOC103859509, LOC103829574, LOC103854863, LOC103867691, TRNAG-CCC, LOC103867115, LOC103853345, LOC103872567, LOC103835558, LOC103854703, LOC103862774, TRNAM-CAU, LOC103855574, LOC103839946, LOC103870893, LOC103862997, LOC103843468, LOC103869796, LOC103853121, LOC103834858, LOC103870682,
LOC103865165, LOC103833578, LOC103869709, LOC103831007, LOC103858241, LOC103871527, LOC103840754, LOC103829606, LOC103851234, LOC103859759, LOC103848884, LOC103855217, LOC103830448, LOC103867900, LOC103842498, LOC103861136, LOC103845117, LOC103847555, LOC103864425, LOC103859263, LOC103832540, LOC103850348, LOC103842497, LOC103857775, LOC103863091,
LOC103853393, LOC103848880, LOC103871895, LOC103827626, LOC103872522, LOC103843274, LOC103861799, LOC103849859, LOC103850679, LOC103831868, LOC103844558, LOC103870425, LOC103871858, LOC103870102, LOC103851258, LOC103852909, LOC103834465, LOC103852792, LOC103856461, LOC103855275, LOC103862420, LOC103842306, LOC103843674, LOC103831542, LOC103871526,
LOC103870252, LOC103853641, LOC103867710, LOC103864677, LOC103869740, LOC103855686, LOC103870046, LOC103838294, LOC103849767, LOC103859761, LOC103871282, LOC103845617, LOC103842746, LOC103870725, LOC103866672, LOC103870995, LOC103851434, LOC103856715, LOC103866700, LOC103834566, LOC103871190, LOC103848862, LOC103839030, LOC103872306, LOC103841319,
LOC103828814, LOC103851768, LOC103841163, LOC103874210, LOC103849448, LOC103859264, LOC103870037, LOC103856362, LOC103842881, LOC103855258, LOC103856952, LOC103872518, LOC103873248, LOC103855172, LOC103870427, LOC103842879, LOC103833891, LOC103847575, LOC103851725, LOC103875190, LOC103827583, LOC103830860, LOC103870527, LOC103868496, LOC103868966,
LOC103828592, LOC103842244, LOC103870088, LOC103859319, LOC103841818, LOC103854137, LOC103864177, LOC103848447, LOC103830395, LOC103870130, LOC103830450, LOC103835935, LOC103836025, LOC103855911, LOC103871418, LOC103868920, LOC103866446, LOC103857200, LOC103847662, LOC103832557, LOC103841283, LOC103858739, LOC103868701, LOC103843343, LOC103870492,
LOC103829558, LOC103854245, LOC103858415, LOC103852670, LOC103845099, LOC103861112, LOC103870633, LOC103852655, LOC103830438, LOC103839825, LOC103832276, LOC103853752, LOC103875278, LOC103834020, LOC103828930, LOC103853831, LOC103851069, LOC103832835, LOC103859419, LOC103842082, LOC103841515, LOC103869007, LOC103874938, LOC103869530, LOC103831287,
LOC103853997, LOC103854186, LOC103862582, LOC103874316, LOC103828822, LOC103840033, LOC103839367, LOC103855991, LOC103849206, LOC103833989, LOC103855760, LOC103828733, LOC103845712, LOC103861110, LOC103828568, LOC103832118, LOC103829530, LOC103847043, LOC103830052, LOC103843275, LOC103834083, LOC103870624, LOC103857198, LOC103830343, LOC103840845,
LOC103848560, LOC103854583, LOC103874969, LOC103840670, LOC103830579, LOC103846972, LOC103864291, LOC103846034, LOC103863712, LOC103856405, LOC103875451, LOC103868560, LOC103872390, LOC103870596, LOC103827924

Targets with a motif in a conserved element (2082):
LOC103843671, LOC103858984, LOC103833047, LOC103872904, LOC103855517, LOC103843816, LOC103863427, LOC103860804, LOC103830622, LOC103838297, LOC103838164, LOC103865481, LOC103837738, LOC103854436, LOC103857556, LOC103832375, LOC103859155, LOC103848166, LOC103831940, LOC103843447, LOC103863107, LOC103842588, LOC103859721, LOC103845603, LOC103859287,
LOC103854992, LOC103846968, LOC103851291, LOC103871228, LOC103833190, LOC103872591, LOC103844320, LOC103850821, LOC103839436, LOC103855622, LOC103868279, LOC103841624, LOC103831824, LOC103861832, LOC103838178, LOC103850045, LOC103842068, LOC103838196, LOC103847236, LOC103844997, LOC103866772, LOC103873021, LOC103842721, LOC103847007, LOC103871013,
LOC103845449, LOC103850686, LOC103841927, LOC103862295, LOC103846641, LOC103846520, LOC103863228, LOC103849665, LOC103827555, LOC103833834, LOC103847697, LOC103844515, LOC103873310, LOC103868550, LOC103836718, LOC103855327, LOC103855663, LOC103828920, LOC103851268, LOC103842317, LOC103871109, LOC103855405, LOC103850741, LOC103853266, LOC103831803,
LOC103852416, LOC103841808, LOC103827954, LOC103846822, LOC103829942, LOC103836284, LOC103870844, LOC103874631, LOC103835155, LOC103835400, LOC103871480, LOC103873938, LOC103860274, LOC103831911, LOC103831031, LOC103852852, LOC103855247, LOC103840164, LOC103853231, LOC103858474, LOC103856966, LOC103864093, LOC103832521, LOC103873726, LOC103851798,
LOC103861077, LOC103854524, LOC103830172, LOC103842255, LOC103847219, LOC103858523, LOC103835820, LOC103831173, LOC103866875, LOC103846760, LOC103870857, LOC103829517, LOC103854470, LOC103850079, LOC103868064, LOC103845516, LOC103850585, LOC103843854, LOC103832383, LOC103865438, LOC103837459, LOC103847841, LOC103870641, LOC103835823, LOC103829276,
LOC103832965, LOC103835566, LOC103851996, LOC103831288, LOC103830492, LOC103829976, LOC103837742, LOC103874363, LOC103831220, LOC103859653, LOC103865453, LOC103870973, LOC103846208, LOC103855425, LOC103836249, LOC103832170, LOC103851974, LOC103849864, LOC103853903, LOC103830329, LOC103842716, LOC103839762, LOC103870293, LOC103834037, LOC103873727,
LOC103857670, LOC103863270, LOC103865723, LOC103829929, LOC103837669, LOC103860867, LOC103870104, LOC103872323, LOC103841308, LOC103828928, LOC103869852, LOC103844582, LOC103841361, LOC103845023, LOC103830695, LOC103838763, LOC103865271, LOC103865826, LOC103828579, LOC103864873, LOC103829500, LOC103829042, LOC103873937, LOC103860749, LOC103834111,
LOC103855518, LOC103861911, LOC103844178, LOC103834981, LOC103833701, LOC103832579, LOC103871138, LOC103867951, LOC103870976, LOC103870448, LOC103836259, LOC103847087, LOC103866098, LOC103842508, LOC103852869, LOC103847090, LOC103866885, LOC103828213, LOC103855462, LOC103845265, LOC103873193, LOC103858446, LOC103847576, LOC103837186, LOC103860158,
LOC103846403, LOC103828365, LOC103830254, LOC103873174, LOC103867183, LOC103864465, LOC103831819, LOC103832015, LOC103851524, LOC103857402, LOC103834960, LOC103834192, LOC103865559, LOC103872735, LOC103847158, LOC103850981, LOC103873141, LOC103850873, LOC103830282, LOC103850602, LOC103850572, LOC103865990, LOC103858679, LOC103863426, LOC103862682,
LOC103860646, LOC103838115, LOC103861484, LOC103866495, LOC103845804, LOC103853083, LOC103870842, LOC103827515, LOC103863424, LOC103833900, LOC103833810, LOC103843633, LOC103871069, LOC103861247, LOC103839746, LOC103874988, LOC103850985, LOC103835739, LOC103869377, LOC103867518, LOC103859688, LOC103857222, LOC103862233, LOC103869657, LOC103856880,
LOC103854575, LOC103860994, LOC103875346, LOC103834543, LOC103867839, LOC103832365, LOC103867618, LOC103830592, LOC103872538, LOC103862927, LOC103851347, LOC103869019, LOC103830590, LOC103850513, LOC103832043, LOC103853336, LOC103849901, LOC103864666, LOC103831049, LOC103874985, LOC103851657, LOC103840406, LOC103831326, LOC103852481, LOC103865774,
LOC103858996, LOC103848273, LOC103866289, LOC103869581, LOC103830370, LOC103855964, LOC103847906, LOC103872590, LOC103847123, LOC103837473, LOC103836016, LOC103862024, LOC103850415, LOC103841176, LOC103862769, LOC103851612, LOC103871514, LOC103836045, LOC103827616, LOC103872038, LOC103866620, LOC103862368, LOC103842167, LOC103830527, TRNAT-UGU,
LOC103859623, LOC103870067, LOC103872208, LOC103858758, LOC103862631, LOC103841699, LOC103862351, LOC103867175, LOC103869216, LOC103870829, LOC103850716, LOC103849153, LOC103841222, LOC103842785, LOC103835895, LOC103870675, LOC103846087, LOC103862267, LOC103852153, LOC103845708, LOC103864260, LOC103828093, LOC103845404, LOC103837608, LOC103866405,
LOC103841233, LOC103869034, LOC103852973, LOC103855936, LOC103848074, LOC103866030, LOC103865604, LOC103852551, LOC103859418, LOC103846753, LOC103837601, LOC103866795, LOC103848033, LOC103828547, LOC103870302, LOC103830761, LOC103849416, LOC103855167, LOC103855290, LOC103857484, LOC103866828, LOC103851720, LOC103841503, LOC103861928, LOC103852049,
LOC103857069, LOC103864169, LOC103859410, LOC103851651, LOC103866580, LOC103863959, LOC103842117, LOC103841528, LOC103839096, LOC103847286, LOC103870835, LOC103835892, LOC103861650, LOC103842992, LOC103857361, LOC103843638, LOC103854349, LOC103848745, LOC103846729, LOC103862411, LOC103838659, LOC103830825, LOC103859270, LOC103866559, LOC103861705,
LOC103843002, LOC103843811, LOC103867589, LOC103873170, LOC103842443, LOC103856080, LOC103845826, LOC103859060, LOC103849475, LOC103856649, LOC103858114, LOC103827745, LOC103864460, LOC103842355, LOC103856121, LOC103834407, LOC103861350, LOC103828836, LOC103862100, LOC103835988, LOC103854362, LOC103872759, LOC103858120, TRNAY-GUA, LOC103832504,
LOC103866654, LOC103845766, LOC103845025, LOC103835288, LOC103859102, LOC103846783, LOC103849971, LOC103864199, TRNAQ-CUG, LOC103835526, LOC103843828, LOC103851432, LOC103850454, LOC103836952, LOC103832873, LOC103872656, LOC103859008, LOC103847264, LOC103850680, LOC103875164, LOC103855416, LOC103836204, LOC103836719, LOC103857745, LOC103870778,
TRNAS-AGA, LOC103846871, LOC103874343, LOC103863384, LOC103862621, LOC103848114, LOC103845412, LOC103828477, LOC103854060, LOC103862101, LOC103858583, LOC103834945, LOC103837477, LOC103848014, LOC103841843, LOC103839265, LOC103860644, LOC103859174, LOC103859770, LOC103871932, LOC103864699, LOC103834721, LOC103873881, LOC103844873, LOC103855974,
LOC103874350, LOC103841960, LOC103843244, LOC103872785, LOC103846433, LOC103868725, LOC103873775, LOC103843497, LOC103843143, LOC103873002, LOC103858066, TRNAP-UGG, LOC103854303, LOC103861891, LOC103845425, LOC103875241, LOC103867398, LOC103860878, LOC103836085, LOC103862114, LOC103873761, LOC103829810, LOC103872745, LOC103844699, LOC103873983,
LOC103870388, LOC103861508, LOC103865991, LOC103853730, LOC103854324, LOC103837176, LOC103873957, LOC103842092, LOC103829143, LOC103843775, LOC103843515, LOC103858687, LOC103869566, LOC103867588, LOC103840966, LOC103855407, LOC103847001, LOC103859128, LOC103833166, LOC103871620, LOC103852050, LOC103873976, LOC103861314, LOC103843051, LOC103850178,
LOC103868950, LOC103864015, LOC103833011, LOC103873979, LOC103846549, LOC103838980, LOC103836789, LOC103875055, LOC103847147, LOC103846943, LOC103861619, LOC103872511, LOC103839321, LOC103850471, LOC103857354, LOC103862481, LOC103850608, LOC103870011, LOC103827627, TRNAK-UUU, LOC103837367, LOC103857579, LOC103827803, LOC103838881, LOC103844789,
LOC103856268, LOC103835398, LOC103854645, LOC103874018, LOC103851752, LOC103870713, LOC103832455, LOC103833094, LOC103862654, LOC103860562, LOC103870069, LOC103865548, LOC103851114, LOC103834220, LOC103859055, LOC103855408, LOC103847368, LOC103871886, LOC103836440, LOC103833079, LOC103849728, LOC103866366, LOC103837571, LOC103862446, LOC103864265,
LOC103866935, LOC103855753, LOC103862536, LOC103871852, LOC103871151, LOC103827634, LOC103850793, LOC103861246, LOC103835029, LOC103849071, LOC103870389, LOC103856556, LOC103853176, LOC103832474, LOC103840067, LOC103867960, LOC103859808, LOC103843752, LOC103846874, LOC103861618, LOC103847362, LOC103859409, LOC103851121, LOC103864788, LOC103870353,
LOC103850626, LOC103836038, LOC103856370, LOC103834253, LOC103841367, LOC103871628, LOC103866272, LOC103835652, LOC103865330, LOC103841360, LOC103874630, LOC103851106, LOC103873253, LOC103873295, LOC103874388, LOC103837847, LOC103855136, LOC103847317, LOC103871882, LOC103842990, LOC103838139, LOC103850359, LOC103866785, LOC103858084, LOC103865431,
LOC103859293, LOC103839906, LOC103844391, LOC103848861, LOC103847244, LOC103861678, LOC103850356, LOC103867877, LOC103857751, LOC103847360, LOC103844115, LOC103845241, LOC103832915, LOC103860312, LOC103836512, LOC103834209, LOC103842629, LOC103845218, LOC103856378, LOC103832461, LOC103827600, LOC103858803, LOC103852069, LOC103849855, LOC103871426,
LOC103844067, LOC103842896, LOC103866152, LOC103872404, LOC103849253, LOC103854015, LOC103873754, LOC103860007, LOC103873870, LOC103829116, LOC103831356, LOC103857128, LOC103865828, LOC103866953, LOC103854982, LOC103837606, LOC103855445, TRNAS-GCU, LOC103849485, LOC103833482, LOC103860558, LOC103842575, LOC103873224, LOC103874755, LOC103835454,
LOC103845260, LOC103862482, LOC103837503, LOC103838495, LOC103850296, LOC103836167, TRNAI-AAU, LOC103834396, LOC103836198, LOC103833903, LOC103865090, LOC103842358, LOC103861858, LOC103863277, LOC103831863, LOC103851257, LOC103849148, LOC103866402, LOC103870555, LOC103829960, LOC103852944, LOC103839604, LOC103829063, LOC103846285, LOC103846388,
LOC103872782, LOC103828172, LOC103849243, LOC103852523, LOC103853568, LOC103840509, LOC103867521, LOC103851096, LOC103855617, LOC103840717, LOC103866857, LOC103859235, LOC103851184, LOC103834440, TRNAI-UAU, LOC103845084, LOC103857185, LOC103841739, LOC103855439, LOC103870189, LOC103836609, LOC103857483, LOC103858222, LOC103837434, LOC103850710
